L-proline degradation into L-glutamate in Vibrio astriarenae

Class: Amino-acid degradation. Proteins placed by automatic annotation (unreviewed entries).

Sub-pathway: L-glutamate from L-proline
Step 2 of 2: L-glutamate gamma-semialdehyde dehydrogenase (EC 1.2.1.88); proline dehydrogenase (EC 1.5.5.2). Genes: putA (GT360_20550, A0A7Z2YFW7)
  L-glutamate 5-semialdehyde + NAD(+) + H2O = L-glutamate + NADH + 2 H(+) [RHEA:30235]
  L-proline + a quinone = (S)-1-pyrroline-5-carboxylate + a quinol + H(+) [RHEA:23784]
